EMBL GEMs Microbulbifer donghaiensis CGMCC 1 7063: Transport
Organism: Microbulbifer donghaiensis CGMCC 1 7063
49 reactions and 42 genes.
The model file names no subsystems; reactions are grouped by the subsystem or pathway that their identifiers have in BiGG, VMH, KEGG or MetaCyc, so a group may be only a fragment of its pathway.

- H+ [extracellular space] + 2-Phosphoglycolate [extracellular space] ⇌ 2-Phosphoglycolate [cytosol] + H+ [cytosol]. 2 Phosphoglycolate transport inout via proton symport, no gene assigned.
- 4-Hydroxy-L-threonine [extracellular space] ⇌ 4-Hydroxy-L-threonine [periplasm]. 4-hydroxy-L-threonine transport, encoded by WP_073270397.1.
- L Arabinitol [extracellular space] ⇌ L Arabinitol [cytosol]. L arabinitol transport via passive diffusion, no gene assigned.
- Putrescine [cytosol] + Agmatine [periplasm] ⇌ Agmatine [cytosol] + Putrescine [periplasm]. Agmatine/putrescine antiporter (periplasm), encoded by WP_073277368.1.
- L-Asparagine [extracellular space] + H+ [extracellular space] ⇌ L-Asparagine [cytosol] + H+ [cytosol]. L asparagine reversible transport via proton symport, no gene assigned.
- Cadmium [cytosol] + H+ [extracellular space] + Potassium [extracellular space] → H+ [cytosol] + Potassium [cytosol] + Cadmium [extracellular space]. Cadminum transport out via antiport, encoded by WP_073272589.1.
- H+ [extracellular space] + Diacetyl [cytosol] → H+ [cytosol] + Diacetyl [extracellular space]. Diacetyl transport out via proton antiport, no gene assigned.
- D-Alanine [extracellular space] + H+ [extracellular space] ⇌ D-Alanine [cytosol] + H+ [cytosol]. D-alanine transport via proton symport, encoded by WP_073270820.1 or WP_073276354.1 or WP_084535503.1.
- H+ [extracellular space] + Dextrin [extracellular space] → H+ [cytosol] + Dextrin [cytosol]. Dextrin transport in via proton symport, no gene assigned.
- H+ [extracellular space] + D-Serine [extracellular space] ⇌ H+ [cytosol] + D-Serine [cytosol]. D-serine transport via proton symport, encoded by WP_073276354.1.
- ATP [cytosol] + H2O [cytosol] + 2 Citrate [extracellular space] + Fe3+ [extracellular space] → ADP [cytosol] + 2 Citrate [cytosol] + Fe3+ [cytosol] + H+ [cytosol] + Phosphate [cytosol]. Iron  III  dicitrate transport via ABC system, encoded by WP_073272477.1.
- Phosphoenolpyruvate [cytosol] + D-Fructose [extracellular space] → D-Fructose 1-phosphate [cytosol] + Pyruvate [cytosol]. D-fructose transport via PEP:Pyr PTS, encoded by WP_073272540.1 or (WP_073272540.1 and WP_073272544.1 and WP_073276225.1).
- H+ [extracellular space] + D Galactarate [extracellular space] → H+ [cytosol] + D Galactarate [cytosol]. Galactarate transport in via proton symport, no gene assigned.
- D-Galactose [extracellular space] + H+ [extracellular space] → D-Galactose [cytosol] + H+ [cytosol]. D galactose transport in via proton symport, encoded by WP_073274328.1.
- D-Galacturonate [extracellular space] + H+ [extracellular space] ⇌ D-Galacturonate [cytosol] + H+ [cytosol]. D-galacturonate transport via proton symport, reversible, encoded by WP_073276317.1.
- D-Glucuronate [extracellular space] + H+ [extracellular space] ⇌ D-Glucuronate [cytosol] + H+ [cytosol]. D-glucuronate transport via proton symport, reversible, encoded by WP_073276317.1.
- L-Glutamate [extracellular space] + H+ [extracellular space] ⇌ L-Glutamate [cytosol] + H+ [cytosol]. L glutamate transport via proton symport  reversible, encoded by WP_073273913.1.
- L-Glutamate [extracellular space] + Sodium [extracellular space] → L-Glutamate [cytosol] + Sodium [cytosol]. Na+/glutamate symport, encoded by WP_073271936.1 or WP_073273913.1.
- Glycine betaine [extracellular space] + H+ [extracellular space] ⇌ Glycine betaine [cytosol] + H+ [cytosol]. Glycine betaine transport via proton symport, reversible, no gene assigned.
- H+ [extracellular space] + Hexadecanoate (n-C16:0) [extracellular space] → H+ [cytosol] + Hexadecanoate (n-C16:0) [cytosol]. Hexadecanoate transport via proton symport, encoded by WP_073276700.1.
- H+ [periplasm] + Hexadecanoate (n-C16:0) [periplasm] → H+ [cytosol] + Hexadecanoate (n-C16:0) [cytosol]. Hexadecanoate transport via proton symport, encoded by WP_073276700.1.
- H+ [extracellular space] + Myo-Inositol [extracellular space] ⇌ H+ [cytosol] + Myo-Inositol [cytosol]. Inositol transport in via proton symport, no gene assigned.
- Potassium [extracellular space] → Potassium [cytosol]. Potassium transport via uniport (facilitated diffusion), encoded by WP_073274450.1.
- L-Lysine [cytosol] + H+ [extracellular space] → H+ [cytosol] + L-Lysine [extracellular space]. L lysine transport out via proton antiport reversible, encoded by WP_073275854.1.
- L-Lactate [cytosol] + Sodium [cytosol] + 2 H+ [extracellular space] + L-Malate [extracellular space] → 2 H+ [cytosol] + L-Malate [cytosol] + L-Lactate [extracellular space] + Sodium [extracellular space]. Malate HNa lactate antiporter, encoded by WP_073275491.1.
- ATP [cytosol] + H2O [cytosol] + Maltoheptaose [extracellular space] → ADP [cytosol] + H+ [cytosol] + Maltoheptaose [cytosol] + Phosphate [cytosol]. MALTHPabc, no gene assigned.
- Magnesium [extracellular space] → Magnesium [cytosol]. Magnesium transport in/out via permease (no H+), encoded by WP_073272548.1.
- H+ [extracellular space] + Mn2+ [extracellular space] → H+ [cytosol] + Mn2+ [cytosol]. Manganese transport in via proton symport, encoded by WP_073277552.1.
- 4 H+ [cytosol] + Sodium [cytosol] + Nicotinamide adenine dinucleotide - reduced [cytosol] + Ubiquinone-8 [cytosol] → Nicotinamide adenine dinucleotide [cytosol] + Ubiquinol-8 [cytosol] + 3 H+ [periplasm] + Sodium [periplasm]. NADH: quinone oxidoreductas, NQR-type, encoded by WP_073270309.1 and WP_073270311.1 and WP_073270315.1 and WP_073270317.1 and WP_073270319.1 and WP_073271270.1.
- Sodium [cytosol] + 2 H+ [extracellular space] → 2 H+ [cytosol] + Sodium [extracellular space]. Sodium proton antiporter (H:NA is 2), encoded by WP_073276564.1.
- H+ [periplasm] + Ammonium [periplasm] → H+ [cytosol] + Ammonium [cytosol]. Ammonia ireversible transport (periplasm), encoded by WP_073277908.1.
- ATP [cytosol] + H2O [cytosol] + Nickel [extracellular space] → ADP [cytosol] + H+ [cytosol] + Nickel [cytosol] + Phosphate [cytosol]. Nickel transport via ABC system (EC 3.6.3.24), no gene assigned.
- H+ [extracellular space] + Nitrate [extracellular space] → H+ [cytosol] + Nitrate [cytosol]. Nitrate transport in via proton symport, encoded by WP_073273140.1.
- H+ [periplasm] + Undecaprenyl diphosphate galactose-rhamnose-mannose-abequose-acetyl [cytosol] → H+ [cytosol] + Undecaprenyl diphosphate galactose-rhamnose-mannose-abequose-acetyl [periplasm]. O-antigen unit (O5) translocase, no gene assigned.
- Undecaprenyl diphosphate galactose-rhamnose-mannose-abequose-acetyl [periplasm] → Undecaprenyl diphosphate galactose-rhamnose-mannose-abequose-acetyl [extracellular space]. O-antigen unit (O5) translocase, no gene assigned.
- H+ [extracellular space] + Octadecanoate (n-C18:0) [extracellular space] → H+ [cytosol] + Octadecanoate (n-C18:0) [cytosol]. Octadecanoate transport via proton symport, encoded by WP_073276700.1.
- H+ [periplasm] + Octadecanoate (n-C18:0) [periplasm] → H+ [cytosol] + Octadecanoate (n-C18:0) [cytosol]. Octadecanoate transport via proton symport, encoded by WP_084535929.1.
- H+ [periplasm] + Octadecenoate (n-C18:1) [periplasm] → H+ [cytosol] + Octadecenoate (n-C18:1) [cytosol]. Octadecenoate transport via proton symport, encoded by WP_084535929.1.
- ATP [cytosol] + H2O [cytosol] + Phosphate [extracellular space] → ADP [cytosol] + H+ [cytosol] + 2 Phosphate [cytosol]. Phosphate transport via ABC system (EC 3.6.3.27), encoded by WP_084535767.1.
- 3 H+ [cytosol] + Nicotinamide adenine dinucleotide [cytosol] + Ferredoxin (reduced form 4:2) [cytosol] → Nicotinamide adenine dinucleotide - reduced [cytosol] + 2 H+ [extracellular space] + Ferredoxin (oxidized form 4:2) [cytosol]. Ferredoxin:NAD oxidoreductase ( 2 protons traslocation), encoded by WP_073275345.1 and WP_073275347.1 and WP_073275349.1 and WP_073275351.1 and WP_073275353.1 and WP_073275525.1.
- H+ [extracellular space] + Sulfate [extracellular space] → H+ [cytosol] + Sulfate [cytosol]. Sulfate transport in via proton symport, encoded by WP_073274697.1 or WP_073275234.1 or WP_073277084.1.
- Sulfur [extracellular space] ⇌ Sulfur [cytosol]. Sulfur diffusion, spontaneous (no gene).
- ATP [cytosol] + H2O [cytosol] + Sulfate [extracellular space] → ADP [cytosol] + H+ [cytosol] + Phosphate [cytosol] + Sulfate [cytosol]. Sulfate transport via ABC system (EC 3.6.3.25), encoded by WP_073277103.1.
- ATP [cytosol] + H2O [cytosol] + Thiosulfate [extracellular space] → ADP [cytosol] + H+ [cytosol] + Phosphate [cytosol] + Thiosulfate [cytosol]. Thiosulfate transport via ABC system (EC 3.6.3.25), encoded by WP_073277103.1.
- H+ [extracellular space] + Tetradecanoate (n-C14:0) [extracellular space] → H+ [cytosol] + Tetradecanoate (n-C14:0) [cytosol]. Tetradecanoate transport via proton symport, encoded by WP_073276700.1.
- H+ [extracellular space] + Urate [extracellular space] ⇌ H+ [cytosol] + Urate [cytosol]. Urate permease, no gene assigned.
- Zinc [cytosol] + H+ [extracellular space] + Potassium [extracellular space] → H+ [cytosol] + Potassium [cytosol] + Zinc [extracellular space]. Zinc transport out via antiport, encoded by WP_073272589.1.
- H+ [extracellular space] + Nitrite [extracellular space] ⇌ H+ [cytosol] + Nitrite [cytosol]. Nitrite transport in via proton symport, reversible, encoded by WP_073272973.1.
- Nitrite [cytosol] + Nitrate [extracellular space] → Nitrate [cytosol] + Nitrite [extracellular space]. Nitrate transport in via nitrite antiport, encoded by WP_073272973.1.